# Nutrient uptake > nitrogen assimilation > aspartate aminotransferase

Organism: Capsicum annuum
Source: MapMan bin assignment (PLAZA 5.0)

Genes assigned to this bin (4):
- CAN.G1360.20
- CAN.G6.30
- CAN.G21.32
- CAN.G604.2

Identifier: 25.1.6
Parent bin: Nutrient uptake > nitrogen assimilation
